MapMan bin: Coenzyme metabolism > iron-sulfur cluster assembly machinery > mitochondrial ISC system > transfer phase > scaffold protein (NFU4/5)
Species: Selaginella moellendorffii
Database: MapMan bin assignment (PLAZA 5.0)
Identifier: 7.11.2.2.2
Parent bin: Coenzyme metabolism > iron-sulfur cluster assembly machinery > mitochondrial ISC system > transfer phase

Genes assigned to this bin (1):
- SMO119G0422
